Glycolysis in Paecilomyces variotii No. 5

Class: Carbohydrate degradation. Proteins placed by automatic annotation (unreviewed entries).

Sub-pathway: D-glyceraldehyde 3-phosphate and glycerone phosphate from D-glucose
Step 1 of 4: hexokinase (EC 2.7.1.1). Genes: PVAR5_0129 (V5FSI5), PVAR5_7350 (V5G9G7)
  a D-hexose + ATP = a D-hexose 6-phosphate + ADP + H(+) [RHEA:22740]
  D-fructose + ATP = D-fructose 6-phosphate + ADP + H(+) [RHEA:16125]
Step 2 of 4: glucose-6-phosphate isomerase (EC 5.3.1.9). Genes: pgi (PVAR5_4599, V5G1U6)
  alpha-D-glucose 6-phosphate = beta-D-fructose 6-phosphate [RHEA:11816]
Step 3 of 4: 6-phosphofructokinase (EC 2.7.1.11). Genes: PVAR5_7421 (V5G9N2)
  beta-D-fructose 6-phosphate + ATP = beta-D-fructose 1,6-bisphosphate + ADP + H(+) [RHEA:16109]
Step 4 of 4: fructose-bisphosphate aldolase (EC 4.1.2.13). Genes: PVAR5_2536 (V5FZ67), PVAR5_5158 (V5G6L9), PVAR5_4199 (V5HZR5)
  beta-D-fructose 1,6-bisphosphate = D-glyceraldehyde 3-phosphate + dihydroxyacetone phosphate [RHEA:14729]

Sub-pathway: D-glyceraldehyde 3-phosphate from glycerone phosphate
Step 1 of 1: triose-phosphate isomerase (EC 5.3.1.1). Genes: PVAR5_1810 (V5FMR1), PVAR5_2448 (V5FVT7)
  D-glyceraldehyde 3-phosphate = dihydroxyacetone phosphate [RHEA:18585]

Sub-pathway: pyruvate from D-glyceraldehyde 3-phosphate
Step 1 of 5: glyceraldehyde-3-phosphate dehydrogenase (phosphorylating) (EC 1.2.1.12); glyceraldehyde-3-phosphate dehydrogenase (NAD(P)(+)) (phosphorylating) (EC 1.2.1.59). Genes: PVAR5_6289 (V5FIK7), PVAR5_0681 (V5HRT8)
  D-glyceraldehyde 3-phosphate + phosphate + NAD(+) = (2R)-3-phospho-glyceroyl phosphate + NADH + H(+) [RHEA:10300]
Step 3 of 5: phosphoglycerate mutase (2,3-diphosphoglycerate-dependent) (EC 5.4.2.11); phosphoglycerate mutase (2,3-diphosphoglycerate-independent) (EC 5.4.2.12). Genes: PVAR5_5499 (V5FGM6)
  (2R)-2-phosphoglycerate = (2R)-3-phosphoglycerate [RHEA:15901]
Step 4 of 5: phosphopyruvate hydratase (EC 4.2.1.11). Genes: PVAR5_2247 (V5FAW6), PVAR5_2871 (V5G041), PVAR5_5034 (V5I178)
  (2R)-2-phosphoglycerate = phosphoenolpyruvate + H2O [RHEA:10164]
Step 5 of 5: pyruvate kinase (EC 2.7.1.40). Genes: PVAR5_2044 (V5FAL6)
  pyruvate + ATP = phosphoenolpyruvate + ADP + H(+) [RHEA:18157]

Not placed at a step:
Other members. Genes: PVAR5_2348 (V5FP49), PVAR5_2815 (V5FQC6), PVAR5_8967 (V5GH00), PVAR5_0329 (V5HR12)
